AGORA2 Parabacteroides goldsteinii CL02T12C30: Benzoate degradation
Organism: Parabacteroides goldsteinii CL02T12C30
4 reactions and 4 genes.
Reactions are grouped by the subsystem they have in other AGORA2 strains.

reaction | equation | compartment | EC | gene rule | PMID
CHMSAH: 4-Carboxy-2-hydroxymuconate semialdehyde Hydrolase | 4-Carboxy-2-hydroxymuconate semialdehyde + H2O ⇌ 4-Carboxy-2-oxo-4-pentenoate + Formate + H+ | cytoplasm | - | HMPREF1076_RS09440 | -
CMLDC: 4-carboxymuconolactone decarboxylase | 2-Carboxy-2,5-dihydro-5-oxofuran-2-acetate + H+ → 5-Oxo-4,5-dihydrofuran-2-acetate + CO2 | cytoplasm | 4.1.1.44 | HMPREF1076_RS09070 or trpC [WP_007652531.1] | -
HPPBZCL: 4-hydroxy-3-polyprenylbenzoate carboxy-lyase | 2-Polyprenylphenol + CO2 ⇌ 4-Hydroxy-3-polyprenylbenzoate + H+ | cytoplasm | - | WP_007653544.1 | -
OXALCDCL: 4-Oxalocrotonate decarboxylase | H2O + H+ + 4-Oxalocrotonate ⇌ 4-Hydroxy-2-oxopentanoate + CO2 | cytoplasm | - | WP_007653544.1 | -

Genes: HMPREF1076_RS09440, HMPREF1076_RS09070, trpC, WP_007653544.1